Lipoprotein biosynthesis (signal peptide cleavage) in Legionella beliardensis

Class: Protein modification. Proteins placed by automatic annotation (unreviewed entries).

Other members. Genes: lspA_1 (NCTC13315_01886, A0A378I3S9), lspA_2 (NCTC13315_02871, A0A378JQL9)
